Organism: Sphingobacterium psychroaquaticum. Proteins placed by automatic annotation (unreviewed entries).

Sub-pathway: malonyl-CoA from acetyl-CoA
Step 1 of 1: acetyl-CoA carboxytransferase (EC 2.1.3.15). Genes: accA (SAMN05660862_1023, A0A1X7IN52), accD (SAMN05660862_2389, A0A1X7K1V3)
  N(6)-carboxybiotinyl-L-lysyl-[protein] + acetyl-CoA = N(6)-biotinyl-L-lysyl-[protein] + malonyl-CoA [RHEA:54728]

Pathway: malonyl-CoA biosynthesis (lipid metabolism) in Sphingobacterium psychroaquaticum.
